D-ribose degradation in Streptomyces rubellomurinus

Class: Carbohydrate metabolism. Proteins placed by automatic annotation (unreviewed entries).

Sub-pathway: D-ribose 5-phosphate from beta-D-ribopyranose
Step 2 of 2: ribokinase (EC 2.7.1.15). Genes: rbsK (VM95_22360, A0A0F2TD95)
  D-ribose + ATP = D-ribose 5-phosphate + ADP + H(+) [RHEA:13697]
